Organism: Oropetium thomaeum
Source: MapMan bin assignment (PLAZA 5.0)

Genes assigned to this bin (1):
- Ot_Chr4_g23681

MapMan bin: Cytoskeleton organisation > microtubular network > microtubule Tubulin heterodimer formation > Augmin gamma-Tubulin Ring Complex recruiting complex > accessory component GIP1
Identifier: 20.1.2.2.10
Parent bin: Cytoskeleton organisation > microtubular network > microtubule Tubulin heterodimer formation > Augmin gamma-Tubulin Ring Complex recruiting complex
